5-phospho-alpha-D-ribose 1-diphosphate biosynthesis in Leptospira noumeaensis

Class: Metabolic intermediate biosynthesis. Proteins placed by automatic annotation (unreviewed entries).

Sub-pathway: 5-phospho-alpha-D-ribose 1-diphosphate from D-ribose 5-phosphate (route I)
Step 1 of 1: ribose-phosphate diphosphokinase (EC 2.7.6.1). Genes: prs (EHQ24_12625, A0A4R9I7W7)
  D-ribose 5-phosphate + ATP = 5-phospho-alpha-D-ribose 1-diphosphate + AMP + H(+) [RHEA:15609]
